A KEGG organism pathway
Organism: Hoeflea sp. IMCC20628 (Prokaryotes > Bacteria > Alphaproteobacteria > Hoeflea)
Genes are placed on KEGG's reference pathway by orthology. The organism may not use every step.

## Genes
- IMCC20628_02207: protein translocase subunit secY/sec61 alpha [K03076]
- IMCC20628_02104: protein translocase, SecG subunit [K03075]
- IMCC20628_01779: protein-export membrane protein, SecD/SecF family [K12257]
- IMCC20628_01778: preprotein translocase, YajC subunit [K03210]
- IMCC20628_03751: membrane protein insertase, YidC/Oxa1 family, N-terminal domain [K03217]
- IMCC20628_04595: preprotein translocase, SecA subunit [K03070; EC 7.4.2.8]
- IMCC20628_04222: protein-export chaperone SecB [K03071]
- IMCC20628_04363: signal recognition particle subunit FFH/SRP54 (srp54) [K03106; EC 3.6.5.4]
- IMCC20628_04064: Bacterial small signal recognition particle RNA [K01983]
- IMCC20628_04345: signal recognition particle-docking protein FtsY [K03110]
- IMCC20628_01770: twin arginine-targeting protein translocase, TatA/E family [K03116]
- IMCC20628_01771: twin arginine-targeting protein translocase TatB [K03117]
- IMCC20628_01772: twin arginine targeting protein translocase subunit TatC [K03118]
- IMCC20628_01158: signal peptidase I [K03100; EC 3.4.21.89]
- IMCC20628_03794: lipoprotein signal peptidase [K03101; EC 3.4.23.36]

This pathway is Protein export - Hoeflea sp. IMCC20628.
KEGG pathway hoe03060
Class: Genetic Information Processing > Folding, sorting and degradation
